A KEGG organism pathway
Organism: Devosia salina (Prokaryotes > Bacteria > Alphaproteobacteria > Devosia)
Projected from a reference pathway through KEGG orthologs, so not all of it need apply to this organism.

[Reaction sequence 1 (genes listed for only part of it)]
1. Palmitoyl-CoA => trans-Hexadec-2-enoyl-CoA. Palmitoyl-CoA + FAD <=> trans-Hexadec-2-enoyl-CoA + FADH2 (R01279, EC 1.3.99.-). Catalysed by acyl-CoA dehydrogenase: K1X15_17100.
2. trans-Hexadec-2-enoyl-CoA <=> (S)-3-Hydroxyhexadecanoyl-CoA. (S)-3-Hydroxyhexadecanoyl-CoA <=> trans-Hexadec-2-enoyl-CoA + H2O (R04738, EC 4.2.1.17). Catalysed by 3-hydroxyacyl-CoA dehydrogenase / enoyl-CoA hydratase / 3-hydroxybutyryl-CoA epimerase: K1X15_17095.
3. (S)-3-Hydroxyhexadecanoyl-CoA <=> 3-Oxopalmitoyl-CoA. (S)-3-Hydroxyhexadecanoyl-CoA + NAD+ <=> 3-Oxopalmitoyl-CoA + NADH + H+ (R04737, EC 1.1.1.35). Catalysed by 3-hydroxyacyl-CoA dehydrogenase / enoyl-CoA hydratase / 3-hydroxybutyryl-CoA epimerase: K1X15_17095.
4. 3-Oxopalmitoyl-CoA <=> Tetradecanoyl-CoA + Acetyl-CoA. Reaction R03991. No gene is listed for this step.
5. Tetradecanoyl-CoA => trans-Tetradec-2-enoyl-CoA. Tetradecanoyl-CoA + FAD <=> trans-Tetradec-2-enoyl-CoA + FADH2 (R03990, EC 1.3.99.-). Catalysed by acyl-CoA dehydrogenase: K1X15_17100.
6. trans-Tetradec-2-enoyl-CoA <=> (S)-3-Hydroxytetradecanoyl-CoA. (S)-3-Hydroxytetradecanoyl-CoA <=> trans-Tetradec-2-enoyl-CoA + H2O (R04740, EC 4.2.1.17). Catalysed by 3-hydroxyacyl-CoA dehydrogenase / enoyl-CoA hydratase / 3-hydroxybutyryl-CoA epimerase: K1X15_17095.
7. (S)-3-Hydroxytetradecanoyl-CoA <=> 3-Oxotetradecanoyl-CoA. (S)-3-Hydroxytetradecanoyl-CoA + NAD+ <=> 3-Oxotetradecanoyl-CoA + NADH (R04739, EC 1.1.1.35). Catalysed by 3-hydroxyacyl-CoA dehydrogenase / enoyl-CoA hydratase / 3-hydroxybutyryl-CoA epimerase: K1X15_17095.
8. 3-Oxotetradecanoyl-CoA <=> Lauroyl-CoA + Acetyl-CoA. Reaction R03858. No gene is listed for this step.
9. Lauroyl-CoA => 2-trans-Dodecenoyl-CoA. Lauroyl-CoA + FAD <=> 2-trans-Dodecenoyl-CoA + FADH2 (R03857, EC 1.3.99.-). Catalysed by acyl-CoA dehydrogenase: K1X15_17100.
10. 2-trans-Dodecenoyl-CoA <=> (S)-3-Hydroxydodecanoyl-CoA. (S)-3-Hydroxydodecanoyl-CoA <=> 2-trans-Dodecenoyl-CoA + H2O (R04170, EC 4.2.1.17). Catalysed by 3-hydroxyacyl-CoA dehydrogenase / enoyl-CoA hydratase / 3-hydroxybutyryl-CoA epimerase: K1X15_17095.
11. (S)-3-Hydroxydodecanoyl-CoA <=> 3-Oxododecanoyl-CoA. (S)-3-Hydroxydodecanoyl-CoA + NAD+ <=> 3-Oxododecanoyl-CoA + NADH + H+ (R04741, EC 1.1.1.35). Catalysed by 3-hydroxyacyl-CoA dehydrogenase / enoyl-CoA hydratase / 3-hydroxybutyryl-CoA epimerase: K1X15_17095.
12. 3-Oxododecanoyl-CoA <=> Decanoyl-CoA + Acetyl-CoA. Reaction R04742. No gene is listed for this step.
13. Decanoyl-CoA => trans-Dec-2-enoyl-CoA. Decanoyl-CoA + FAD <=> trans-Dec-2-enoyl-CoA + FADH2 (R04754, EC 1.3.99.-). Catalysed by acyl-CoA dehydrogenase: K1X15_17100.
14. trans-Dec-2-enoyl-CoA <=> (S)-Hydroxydecanoyl-CoA. (S)-Hydroxydecanoyl-CoA <=> trans-Dec-2-enoyl-CoA + H2O (R04744, EC 4.2.1.17). Catalysed by 3-hydroxyacyl-CoA dehydrogenase / enoyl-CoA hydratase / 3-hydroxybutyryl-CoA epimerase: K1X15_17095.
15. (S)-Hydroxydecanoyl-CoA <=> 3-Oxodecanoyl-CoA. Reaction R04743. No gene is listed for this step.
16. 3-Oxodecanoyl-CoA <=> Octanoyl-CoA + Acetyl-CoA. Reaction R03778. No gene is listed for this step.
17. Octanoyl-CoA => trans-Oct-2-enoyl-CoA. Octanoyl-CoA + FAD <=> trans-Oct-2-enoyl-CoA + FADH2 (R03777, EC 1.3.99.-). Catalysed by acyl-CoA dehydrogenase: K1X15_17100.
18. trans-Oct-2-enoyl-CoA <=> (S)-3-Hydroxyoctanoyl-CoA. (S)-3-Hydroxyoctanoyl-CoA <=> trans-Oct-2-enoyl-CoA + H2O (R04746, EC 4.2.1.17). Catalysed by 3-hydroxyacyl-CoA dehydrogenase / enoyl-CoA hydratase / 3-hydroxybutyryl-CoA epimerase: K1X15_17095.
19. (S)-3-Hydroxyoctanoyl-CoA <=> 3-Oxooctanoyl-CoA. (S)-3-Hydroxyoctanoyl-CoA + NAD+ <=> 3-Oxooctanoyl-CoA + NADH + H+ (R04745, EC 1.1.1.35). Catalysed by 3-hydroxyacyl-CoA dehydrogenase / enoyl-CoA hydratase / 3-hydroxybutyryl-CoA epimerase: K1X15_17095.
20. 3-Oxooctanoyl-CoA <=> Hexanoyl-CoA + Acetyl-CoA. Reaction R04747. No gene is listed for this step.
21. Hexanoyl-CoA => trans-Hex-2-enoyl-CoA. Hexanoyl-CoA + FAD <=> trans-Hex-2-enoyl-CoA + FADH2 (R04751, EC 1.3.8.1, 1.3.99.-). Catalysed by butyryl-CoA dehydrogenase: K1X15_01010; acyl-CoA dehydrogenase: K1X15_17100.
22. trans-Hex-2-enoyl-CoA <=> (S)-Hydroxyhexanoyl-CoA. (S)-Hydroxyhexanoyl-CoA <=> trans-Hex-2-enoyl-CoA + H2O (R04749, EC 4.2.1.17). Catalysed by 3-hydroxyacyl-CoA dehydrogenase / enoyl-CoA hydratase / 3-hydroxybutyryl-CoA epimerase: K1X15_17095.
23. (S)-Hydroxyhexanoyl-CoA <=> 3-Oxohexanoyl-CoA. (S)-Hydroxyhexanoyl-CoA + NAD+ <=> 3-Oxohexanoyl-CoA + NADH + H+ (R04748, EC 1.1.1.35). Catalysed by 3-hydroxyacyl-CoA dehydrogenase / enoyl-CoA hydratase / 3-hydroxybutyryl-CoA epimerase: K1X15_17095.
24. 3-Oxohexanoyl-CoA <=> Butanoyl-CoA + Acetyl-CoA. Acetyl-CoA + Butanoyl-CoA <=> CoA + 3-Oxohexanoyl-CoA (R01177, EC 2.3.1.9). Catalysed by acetyl-CoA C-acetyltransferase: K1X15_03640, K1X15_17090, K1X15_19100, K1X15_01020.
25. Butanoyl-CoA => Crotonoyl-CoA. Butanoyl-CoA + FAD <=> FADH2 + Crotonoyl-CoA (R01175, EC 1.3.8.1, 1.3.99.-). Catalysed by butyryl-CoA dehydrogenase: K1X15_01010; acyl-CoA dehydrogenase: K1X15_17100.
26. Crotonoyl-CoA <=> (S)-3-Hydroxybutanoyl-CoA. (S)-3-Hydroxybutanoyl-CoA <=> Crotonoyl-CoA + H2O (R03026, EC 4.2.1.17). Catalysed by 3-hydroxyacyl-CoA dehydrogenase / enoyl-CoA hydratase / 3-hydroxybutyryl-CoA epimerase: K1X15_17095.
27. (S)-3-Hydroxybutanoyl-CoA <=> Acetoacetyl-CoA. (S)-3-Hydroxybutanoyl-CoA + NAD+ <=> Acetoacetyl-CoA + NADH + H+ (R01975, EC 1.1.1.35). Catalysed by 3-hydroxyacyl-CoA dehydrogenase / enoyl-CoA hydratase / 3-hydroxybutyryl-CoA epimerase: K1X15_17095.
28. Acetoacetyl-CoA <=> Acetyl-CoA. 2 Acetyl-CoA <=> CoA + Acetoacetyl-CoA (R00238, EC 2.3.1.9). Catalysed by acetyl-CoA C-acetyltransferase: K1X15_03640, K1X15_17090, K1X15_19100, K1X15_01020.

[Further reactions]
Hexadecanoic acid <=> Palmitoyl-CoA. ATP + Hexadecanoic acid + CoA <=> AMP + Palmitoyl-CoA + Diphosphate (R01280, EC 6.2.1.3). Catalysed by long-chain-fatty-acid---CoA ligase: K1X15_17105.
(S)-3-Hydroxybutanoyl-CoA <=> (R)-3-Hydroxybutanoyl-CoA (R03276, EC 5.1.2.3). Catalysed by 3-hydroxyacyl-CoA dehydrogenase / enoyl-CoA hydratase / 3-hydroxybutyryl-CoA epimerase: K1X15_17095.
Primary alcohol <=> Aldehyde. Primary alcohol + NAD+ <=> Aldehyde + NADH + H+ (R00623, EC 1.1.1.1). Catalysed by S-(hydroxymethyl)glutathione dehydrogenase / alcohol dehydrogenase: K1X15_10060.
Aldehyde <=> Fatty acid. Aldehyde + NAD+ + H2O <=> Fatty acid + NADH + H+ (R00631, EC 1.2.1.3). Catalysed by aldehyde dehydrogenase (NAD+): K1X15_19065, K1X15_01960.

The pathway described above: Fatty acid degradation - Devosia salina
KEGG pathway dsal00071
Class: Metabolism > Lipid metabolism

[Modules complete in this genome]
beta-Oxidation, acyl-CoA synthesis (M00086)
